Organism: Hyalella azteca. Proteins placed by automatic annotation (unreviewed entries).

Member: very-long-chain (3R)-3-hydroxyacyl-CoA dehydratase (EC 4.2.1.134). Genes: LOC108671106 (A0A8B7NK93), LOC108681462 (A0A8B7PKM8)
  a very-long-chain (3R)-3-hydroxyacyl-CoA = a very-long-chain (2E)-enoyl-CoA + H2O [RHEA:45812]

Pathway: fatty acid biosynthesis (lipid metabolism) in Hyalella azteca.
